# Carbohydrate metabolism > nucleotide sugar biosynthesis > UDP-N-acetylglucosamine biosynthesis > de novo biosynthesis > glucosamine 6-phosphate N-acetyltransferase

Organism: Lotus japonicus
Source: MapMan bin assignment (MapMan store resource 543)

Genes assigned to this bin (2):
- lotjagi1g1v0013200
- lotjagi1g1v0741000

Identifier: 3.13.9.1.2
Parent bin: Carbohydrate metabolism > nucleotide sugar biosynthesis > UDP-N-acetylglucosamine biosynthesis > de novo biosynthesis
